Organism: Lotus japonicus
Source: MapMan bin assignment (PLAZA 5.0)

Genes assigned to this bin (2):
- Lj6g0007833
- Lj1g0027959

MapMan bin: Redox homeostasis > thiol-based redox regulation > thioredoxin activities > plastidial thioredoxin (WCRKC)
Identifier: 10.4.3.9
Parent bin: Redox homeostasis > thiol-based redox regulation > thioredoxin activities
